Pathway: Galactose metabolism - Xanthomonas sp. SS
KEGG pathway xas00052
Organism: Xanthomonas sp. SS (Prokaryotes > Bacteria > other Gammaproteobacteria > Xanthomonas)
Projected from a reference pathway through KEGG orthologs, so not all of it need apply to this organism.
Class: Metabolism > Carbohydrate metabolism

## Galactonate degradation, De Ley-Doudoroff pathway, galactonate => glycerate-3P (module M00552, complete in this genome)
(1) D-Galactonate => 2-Dehydro-3-deoxy-D-galactonate. D-Galactonate <=> 2-Dehydro-3-deoxy-D-galactonate + H2O (R03033, EC 4.2.1.6). Catalysed by galactonate dehydratase: HEP74_02323.
(2) 2-Dehydro-3-deoxy-D-galactonate => 2-Dehydro-3-deoxy-6-phospho-D-galactonate. ATP + 2-Dehydro-3-deoxy-D-galactonate <=> ADP + 2-Dehydro-3-deoxy-6-phospho-D-galactonate (R03387, EC 2.7.1.58). Catalysed by 2-dehydro-3-deoxygalactonokinase: HEP74_02325.
(3) 2-Dehydro-3-deoxy-6-phospho-D-galactonate => D-Glyceraldehyde 3-phosphate. 2-Dehydro-3-deoxy-6-phospho-D-galactonate <=> Pyruvate + D-Glyceraldehyde 3-phosphate (R01064, EC 4.1.2.21). Catalysed by 2-dehydro-3-deoxyphosphogalactonate aldolase: HEP74_02322.
(4) D-Glyceraldehyde 3-phosphate => 3-Phospho-D-glyceroyl phosphate. D-Glyceraldehyde 3-phosphate + Orthophosphate + NAD+ <=> 3-Phospho-D-glyceroyl phosphate + NADH + H+ (R01061, EC 1.2.1.12). Catalysed by glyceraldehyde 3-phosphate dehydrogenase (phosphorylating): gapA (HEP74_00954).
(5) 3-Phospho-D-glyceroyl phosphate => 3-Phospho-D-glycerate. ATP + 3-Phospho-D-glycerate <=> ADP + 3-Phospho-D-glyceroyl phosphate (R01512, EC 2.7.2.3). Catalysed by phosphoglycerate kinase: HEP74_00964.

## Further reactions
* D-Galactose <=> alpha-D-Galactose (R10619, EC 5.1.3.3). Catalysed by aldose 1-epimerase: HEP74_02846.
* D-Tagatose 6-phosphate <=> D-Tagatose 1,6-bisphosphate. D-Tagatose 6-phosphate + ATP <=> D-Tagatose 1,6-bisphosphate + ADP (R03236, EC 2.7.1.11). Catalysed by ATP-dependent phosphofructokinase / diphosphate-dependent phosphofructokinase: HEP74_00849.
* D-Tagatose 1,6-bisphosphate <=> Glycerone phosphate + D-Glyceraldehyde 3-phosphate (R01069, EC 4.1.2.40). Catalysed by D-tagatose-1,6-bisphosphate aldolase subunit GatZ/KbaZ: kbaZ (HEP74_00720).
* Lactose => alpha-D-Glucose + D-Galactose. Lactose + H2O <=> alpha-D-Glucose + D-Galactose (R01678, EC 3.2.1.23). Catalysed by beta-galactosidase: HEP74_00739, HEP74_02771, HEP74_02825, HEP74_04218.
* alpha-D-Glucose <=> alpha-D-Glucose 6-phosphate. ATP + alpha-D-Glucose <=> ADP + alpha-D-Glucose 6-phosphate (R01786, EC 2.7.1.2). Catalysed by glucokinase: HEP74_01198, HEP74_02450.
* Galactan => D-Galactose. Galactan + H2O <=> D-Galactose + Galactan (R01105, EC 3.2.1.23). Catalysed by beta-galactosidase: HEP74_00739, HEP74_02771, HEP74_02825, HEP74_04218; beta-galactosidase: HEP74_00482, HEP74_01188, HEP74_03714.
* Sucrose => D-Glucose + D-Fructose. Sucrose + H2O <=> D-Fructose + D-Glucose (R00801, EC 3.2.1.20). Catalysed by alpha-glucosidase: aglA (HEP74_01669), HEP74_01671.
* D-Glucose 1-phosphate <=> UDP-glucose. UTP + D-Glucose 1-phosphate <=> Diphosphate + UDP-glucose (R00289, EC 2.7.7.9). Catalysed by UTP--glucose-1-phosphate uridylyltransferase: HEP74_01964.
* D-Glucose 1-phosphate <=> alpha-D-Glucose 6-phosphate (R00959, EC 5.4.2.2). Catalysed by phosphomannomutase / phosphoglucomutase: HEP74_00461, xanA (HEP74_03522).
* D-Galactosamine 6-phosphate => D-Tagatose 6-phosphate. D-Galactosamine 6-phosphate + H2O <=> D-Tagatose 6-phosphate + Ammonia (R08365, EC 3.5.99.-). Catalysed by D-galactosamine 6-phosphate deaminase/isomerase: agaS (HEP74_00719).

## Other genes on the map
* HEP74_02567: Alpha galactosidase

## Modules complete in this genome
* Galactonate degradation, De Ley-Doudoroff pathway, galactonate => glycerate-3P (M00552)
